L-proline biosynthesis in Desulfatibacillum alkenivorans DSM 16219

Class: Amino-acid biosynthesis. Proteins placed by automatic annotation (unreviewed entries).

Sub-pathway: L-glutamate 5-semialdehyde from L-glutamate
Step 1 of 2: glutamate 5-kinase (EC 2.7.2.11). Genes: proB (SAMN02745216_03430, A0A1M6SDN2)
  L-glutamate + ATP = L-glutamyl 5-phosphate + ADP [RHEA:14877]
Step 2 of 2: glutamate-5-semialdehyde dehydrogenase (EC 1.2.1.41). Genes: proA (SAMN02745216_03429, A0A1M6SD08)
  L-glutamate 5-semialdehyde + phosphate + NADP(+) = L-glutamyl 5-phosphate + NADPH + H(+) [RHEA:19541]

Sub-pathway: L-proline from L-glutamate 5-semialdehyde
Step 1 of 1: pyrroline-5-carboxylate reductase (EC 1.5.1.2). Genes: proC (SAMN02745216_01846, A0A1M6K2E2)
  L-proline + NADP(+) = (S)-1-pyrroline-5-carboxylate + NADPH + 2 H(+) [RHEA:14109]
  L-proline + NAD(+) = (S)-1-pyrroline-5-carboxylate + NADH + 2 H(+) [RHEA:14105]
